L-threonine biosynthesis in Cytobacillus firmus

Class: Amino-acid biosynthesis. Proteins placed by automatic annotation (unreviewed entries).

Sub-pathway: L-threonine from L-aspartate
Step 1 of 5: aspartate kinase (EC 2.7.2.4). Genes: DFO70_11457 (A0A366JMM1), DFO70_105168 (A0A366JY01), DFO70_103342 (A0A366K1W3)
  L-aspartate + ATP = 4-phospho-L-aspartate + ADP [RHEA:23776]
Step 2 of 5: aspartate-semialdehyde dehydrogenase (EC 1.2.1.11). Genes: asd (DFO70_103341, A0A366K418)
  L-aspartate 4-semialdehyde + phosphate + NADP(+) = 4-phospho-L-aspartate + NADPH + H(+) [RHEA:24284]
Step 3 of 5: homoserine dehydrogenase (EC 1.1.1.3). Genes: DFO70_10865 (A0A366JRR1), DFO70_107367 (A0A366JTY4), DFO70_102412 (A0A366K2Z2)
  L-homoserine + NADP(+) = L-aspartate 4-semialdehyde + NADPH + H(+) [RHEA:15761]
Step 4 of 5: homoserine kinase (EC 2.7.1.39). Genes: thrB (DFO70_10863, A0A366JRS8)
  L-homoserine + ATP = O-phospho-L-homoserine + ADP + H(+) [RHEA:13985]
Step 5 of 5: threonine synthase (EC 4.2.3.1). Genes: DFO70_10864 (A0A366JRS7)
  O-phospho-L-homoserine + H2O = L-threonine + phosphate [RHEA:10840]
